Organism: Bradyrhizobium uaiense. Proteins placed by automatic annotation (unreviewed entries).

Other members. Genes: FNJ47_31660 (A0A6P1BRR9)

Pathway: protein glycosylation (protein modification) in Bradyrhizobium uaiense.
